Dimethylallyl diphosphate biosynthesis in Sphingomonas aurantiaca

Class: Isoprenoid biosynthesis. Proteins placed by automatic annotation (unreviewed entries).

Sub-pathway: dimethylallyl diphosphate from (2E)-4-hydroxy-3-methylbutenyl diphosphate
Step 1 of 1: 4-hydroxy-3-methylbut-2-enyl diphosphate reductase (EC 1.17.7.4). Genes: ispH (C8J26_1014, A0A2T5GTT7)
  isopentenyl diphosphate + 2 oxidized [2Fe-2S]-[ferredoxin] + H2O = (2E)-4-hydroxy-3-methylbut-2-enyl diphosphate + 2 reduced [2Fe-2S]-[ferredoxin] + 2 H(+) [RHEA:24488]
  dimethylallyl diphosphate + 2 oxidized [2Fe-2S]-[ferredoxin] + H2O = (2E)-4-hydroxy-3-methylbut-2-enyl diphosphate + 2 reduced [2Fe-2S]-[ferredoxin] + 2 H(+) [RHEA:24825]
